Organism: Coffea canephora
Source: MapMan bin assignment (PLAZA 5.0)

Proteolytic core component ClpP1/3-6 (4):
Cc07_g08270, Cc08_g05030, Cc01_g21500, Cc02_g17740

Non-proteolytic core component ClpR (3):
Cc02_g19750, Cc08_g11370, Cc02_g34110

Plant-specific stabilizing component ClpT (2):
Cc02_g03870, Cc08_g13440

Chaperone component ClpC (1):
Cc04_g05910

Chaperone component ClpD (1):
Cc04_g05560

Adaptor component ClpS (1):
Cc04_g07410

Adaptor component ClpF (1):
Cc11_g12380

MapMan bin: Protein homeostasis > proteolysis > serine-type peptidase activities > chloroplast Clp-type protease complex
Identifier: 19.4.2.9
Parent bin: Protein homeostasis > proteolysis > serine-type peptidase activities
Child terms with annotated genes: Protein homeostasis > proteolysis > serine-type peptidase activities > chloroplast Clp-type protease complex > proteolytic core component ClpP1/3-6 (4); Protein homeostasis > proteolysis > serine-type peptidase activities > chloroplast Clp-type protease complex > non-proteolytic core component ClpR (3); Protein homeostasis > proteolysis > serine-type peptidase activities > chloroplast Clp-type protease complex > plant-specific stabilizing component ClpT (2); Protein homeostasis > proteolysis > serine-type peptidase activities > chloroplast Clp-type protease complex > chaperone component ClpC (1); Protein homeostasis > proteolysis > serine-type peptidase activities > chloroplast Clp-type protease complex > chaperone component ClpD (1); Protein homeostasis > proteolysis > serine-type peptidase activities > chloroplast Clp-type protease complex > adaptor component ClpS (1); Protein homeostasis > proteolysis > serine-type peptidase activities > chloroplast Clp-type protease complex > adaptor component ClpF (1)
